Arginine biosynthesis in Martelella mediterranea DSM 17316 MACL11

Genome GCF_002043005.1 (Alphaproteobacteria); 10 of 12 orthologous groups present.

- ArgJ, Glutamate N-acetyltransferase (ornithine transacetylase) (COG1364; EC 2.3.1.1;EC 2.3.1.35): Mame_RS19110 (WP_026173585.1, 411 aa)
- ArgB, N-acetylglutamate kinase (COG0548; EC 2.7.2.8): Mame_RS11805 (WP_018063723.1, 295 aa)
- ArgC, N-acetyl-gamma-glutamylphosphate reductase (COG0002; EC 1.2.1.38): Mame_RS16630 (WP_018064304.1, 308 aa)
- ArgD, Acetylornithine aminotransferase (COG4992; EC 2.6.1.11;EC 2.6.1.17): Mame_RS21435 (WP_018064366.1, 393 aa)
- ArgE, Acetylornithine deacetylase (COG0624; EC 3.5.1.16): Mame_RS00085 (WP_033409628.1, 410 aa), Mame_RS00380 (WP_018063491.1, 385 aa), Mame_RS01020 (WP_018063362.1, 365 aa), Mame_RS01270 (WP_018064751.1, 462 aa), Mame_RS06515 (WP_018065228.1, 415 aa), Mame_RS18855 (WP_026173577.1, 394 aa)
- CarA, Carbamoylphosphate synthase small subunit (COG0505; EC 6.3.5.5): Mame_RS17190 (WP_018066564.1, 402 aa)
- CarB, Carbamoylphosphate synthase large subunit (COG0458; EC 6.3.5.5): Mame_RS12025 (WP_018063682.1, 1160 aa)
- ArgF, Ornithine carbamoyltransferase (COG0078; EC 2.1.3.3): Mame_RS01210 (WP_018063323.1, 333 aa), Mame_RS21430 (WP_018064367.1, 306 aa)
- ArgG, Argininosuccinate synthase (COG0137; EC 6.3.4.5): Mame_RS03890 (WP_018065347.1, 406 aa)
- ArgH, Argininosuccinate lyase (COG0165; EC 4.3.2.1): Mame_RS11080 (WP_018067548.1, 465 aa), Mame_RS16535 (WP_018064285.1, 504 aa)
Not found in this genome: ArgA (COG1246), ArgD (COG0160)
